Galactose metabolism in Enterococcus faecalis ERR2221341
Subsystem of AGORA2 Enterococcus faecalis ERR2221341, a genome-scale metabolic model of Enterococcus faecalis ERR2221341, version 2.01. It holds 8 reactions and 15 genes.

reaction | equation | compartment | EC | gene rule | PMID
GAL6PI: galactose-6-phosphate isomerase | 6-Phospho-D-galactose <=> D-Tagatose 6-phosphate | cytosol | 5.3.1.26 | ERR2221341.contigs.RAST.CDS.2418 or ERR2221341.contigs.RAST.CDS.2417 | -
LACZ: b-galactosidase | H2O + Lactose => D-Galactose + D-glucose | cytosol | 3.2.1.23 | ERR2221341.contigs.RAST.CDS.2377 | -
GALK: Galactokinase | ATP + D-Galactose => ADP + D-galactopyranose 1-phosphate + H+ | cytosol | 2.7.1.6 | ERR2221341.contigs.RAST.CDS.26 | -
GALT: Galactose-1-Phosphate Uridylyltransferase | D-galactopyranose 1-phosphate + H+ + UTP <=> Diphosphate + UDP-D-galactose(2-) | cytosol | 2.7.7.10, 2.7.7.64 | ERR2221341.contigs.RAST.CDS.161 or ERR2221341.contigs.RAST.CDS.1699 | -
UDPG4E: UDPglucose 4-Epimerase | UDPglucose <=> UDP-D-galactose(2-) | cytosol | 5.1.3.2 | ERR2221341.contigs.RAST.CDS.25 or ERR2221341.contigs.RAST.CDS.1307 or ERR2221341.contigs.RAST.CDS.108 or ERR2221341.contigs.RAST.CDS.2613 or ERR2221341.contigs.RAST.CDS.160 or ERR2221341.contigs.RAST.CDS.1698 | -
UGLT: UDPglucose-Hexose-1-Phosphate Uridylyltransferase | D-galactopyranose 1-phosphate + UDPglucose <=> D-Glucose 1-phosphate + UDP-D-galactose(2-) | cytosol | 2.7.7.12 | - | -
GALU: UTP-Glucose-1-Phosphate Uridylyltransferase | D-Glucose 1-phosphate + H+ + UTP <=> Diphosphate + UDPglucose | cytosol | 2.7.7.9 | ERR2221341.contigs.RAST.CDS.2315 | -
TGBPA: Tagatose-bisphosphate aldolase | D-Tagatose 1,6-biphosphate <=> Dihydroxyacetone phosphate + Glyceraldehyde 3-phosphate | cytosol | 4.1.2.40 | ERR2221341.contigs.RAST.CDS.2379 or ERR2221341.contigs.RAST.CDS.1356 | -